AGORA2 Acaricomes phytoseiuli DSM 14247: Phenylalanine metabolism
Organism: Acaricomes phytoseiuli DSM 14247
11 reactions and 11 genes.

reaction | equation | compartment | EC | gene rule | PMID
DDPA: 3-deoxy-D-arabino-heptulosonate 7-phosphate synthetase | D-Erythrose 4-phosphate + H2O + Phosphoenolpyruvate => 2-Dehydro-3-deoxy-D-arabino-heptonate 7-phosphate + phosphate | cytosol | 4.1.2.15 | C501_RS0105645 and unknown genes | -
DHQS: 3-dehydroquinate synthase | 2-Dehydro-3-deoxy-D-arabino-heptonate 7-phosphate => 3-Dehydroquinate + phosphate | cytosol | 4.2.3.4 | C501_RS0110995 | -
DHQTi: 3-dehydroquinate dehydratase, irreversible | 3-Dehydroquinate => 3-Dehydroshikimate + H2O | cytosol | 4.2.1.10 | C501_RS0108035 | -
SHK3Dr: shikimate dehydrogenase | 3-Dehydroshikimate + H+ + NADPH <=> NADP+ + Shikimate | cytosol | 1.1.1.25 | C501_RS0111010 or C501_RS0103040 | -
SHKK: shikimate kinase | ATP + Shikimate => ADP + H+ + Shikimate 5-phosphate | cytosol | 2.7.1.71 | - | -
PSCVT: 3-phosphoshikimate 1-carboxyvinyltransferase | Phosphoenolpyruvate + Shikimate 5-phosphate <=> 5-O-(1-Carboxyvinyl)-3-phosphoshikimate + phosphate | cytosol | 2.5.1.19 | C501_RS0106185 | -
CHORS: chorismate synthase | 5-O-(1-Carboxyvinyl)-3-phosphoshikimate => chorismate + phosphate | cytosol | 4.2.3.5 | C501_RS0111005 | -
LARGNAT: L-arogenate:2-oxoglutarate aminotransferase | L-Arogenate + Oxaloacetate <=> L-aspartate + Prephenate | cytosol | 2.6.1.57 | C501_RS0109170 | -
PPNDH: prephenate dehydratase | H+ + Prephenate => CO2 + H2O + keto-phenylpyruvate | cytosol | 4.2.1.51 | C501_RS0102615 | -
PHETA1: Phenylalanine Transaminase | 2-Oxoglutarate + L-phenylalanine <=> L-glutamate + keto-phenylpyruvate | cytosol | 2.6.1.1, 2.6.1.42, 2.6.1.5, 2.6.1.57, 2.6.1.58, 2.6.1.9 | C501_RS0109170 and C501_RS0110450 | -
PACCOAL: Phenylacetate Coenzyme A Ligase | ATP + CoA + phenylacetate => AMP + phenylacetyl-CoA(4-) + Diphosphate | cytosol | 6.2.1.30 | C501_RS0107785 | -

Genes: C501_RS0111005, C501_RS0105645, C501_RS0110995, C501_RS0108035, C501_RS0109170, C501_RS0107785, C501_RS0110450, C501_RS0102615, C501_RS0106185, C501_RS0111010, C501_RS0103040